Arginine and proline metabolism in Methanocaldococcus infernus ME
Subsystem of KBase model GCF_000092305.1, a genome-scale metabolic model of Methanocaldococcus infernus ME. It holds 13 reactions and 9 genes.
The model file names no subsystems; reactions are grouped by the subsystem or pathway that their identifiers have in BiGG, VMH, KEGG or MetaCyc, so a group may be only a fragment of its pathway.

reaction | equation | compartment | EC | gene rule | PMID
rxn02374_c0: L-glutamate 5-semialdehyde dehydratase (spontaneous) | L-Glutamate5-semialdehyde -> H2O + H+ + 1-Pyrroline-5-carboxylate | cytosol | - | - | -
rxn01637_c0: N2-Acetyl-L-ornithine:2-oxoglutarate aminotransferase | 2-Oxoglutarate + N-Acetylornithine <-> L-Glutamate + 2-Acetamido-5-oxopentanoate | cytosol | 2.6.1.11 | METIN_RS05000 | -
rxn00192_c0: Acetyl-CoA:L-glutamate N-acetyltransferase | Acetyl-CoA + L-Glutamate <-> CoA + H+ + N-Acetyl-L-glutamate | cytosol | 2.3.1.1 | argJ [METIN_RS01895] | -
rxn01636_c0: N2-Acetyl-L-ornithine:L-glutamate N-acetyltransferase | L-Glutamate + N-Acetylornithine <-> Ornithine + N-Acetyl-L-glutamate | cytosol | 2.3.1.35 | argJ [METIN_RS01895] | -
rxn00471_c0: L-ornithine ammonia-lyase (cyclizing; L-proline-forming) | Ornithine -> NH3 + L-Proline | cytosol | 4.3.1.12 | ala [METIN_RS03800] | -
rxn00469_c0: N2-Acetyl-L-ornithine amidohydrolase | H2O + N-Acetylornithine <-> Acetate + Ornithine | cytosol | 3.5.1.14, 3.5.1.16 | METIN_RS00450 | -
rxn01019_c0: Carbamoyl-phosphate:L-ornithine carbamoyltransferase | Ornithine + Carbamoylphosphate -> Phosphate + H+ + Citrulline | cytosol | 2.1.3.3 | argF [METIN_RS01680] | -
rxn00470_c0: L-ornithine carboxy-lyase (putrescine-forming) | Ornithine + H+ -> CO2 + Putrescine | cytosol | 4.1.1.17 | - | -
rxn01917_c0: ATP:N-acetyl-L-glutamate 5-phosphotransferase | ATP + N-Acetyl-L-glutamate <-> ADP + n-acetylglutamyl-phosphate | cytosol | 2.7.2.8 | argB [METIN_RS04910] | -
rxn02465_c0: N-acetyl-L-glutamate-5-semialdehyde:NADP+ 5-oxidoreductase (phosphrylating) | NADPH + H+ + n-acetylglutamyl-phosphate -> NADP + Phosphate + 2-Acetamido-5-oxopentanoate | cytosol | 1.2.1.38 | argC [METIN_RS00310] | -
rxn00858_c0: Agmatine amidinohydrolase | H2O + Agmatine -> Urea + Putrescine | cytosol | 3.5.3.11 | speB [METIN_RS05465] | -
rxn01459_c0: 4-Aminobutyraldehyde:NAD+ oxidoreductase | H2O + NADP + 4-Aminobutanal -> NADPH + 2 H+ + GABA | cytosol | 1.2.1.3 | METIN_RS02440 | -
rxn01851_c0: 4-aminobutanal:NAD+ 1-oxidoreductase | H2O + NAD + 4-Aminobutanal -> NADH + 2 H+ + GABA | cytosol | 1.2.1.-, 1.2.1.19, 1.2.1.3 | METIN_RS02440 | -